Organism: Mycobacterium simiae. Proteins placed by automatic annotation (unreviewed entries).

Member: mycobacterial beta-ketoacyl-[acyl carrier protein] synthase III (EC 2.3.1.301). Genes: fabH (B5M45_11970, A0A1X0Y6Y4), fabH (F0Q45_00885, A0A5B1BVQ7)
  dodecanoyl-CoA + malonyl-[ACP] + H(+) = 3-oxotetradecanoyl-[ACP] + CO2 + CoA [RHEA:43640]
Other members. Genes: B5M45_19820 (A0A1X0XY13), B5M45_19800 (A0A1X0XYC9), B5M45_06220 (A0A1X0YBX9), B5M45_05515 (A0A1X0YD57), acpP (B5M45_01850, A0A1X0YFU4), F0Q45_25600 (A0A5B1B886), F0Q45_07275 (A0A5B1BS92), acpP (F0Q45_00220, A0A5B1BXN3)

Pathway: fatty acid biosynthesis (lipid metabolism) in Mycobacterium simiae.
